RNA biosynthesis > RNA polymerase II-dependent transcription > transcription co-activation > SAGA complex
Aegilops tauschii, MapMan bin assignment (PLAZA 5.0)

Identifier: 15.3.4.3
Parent bin: RNA biosynthesis > RNA polymerase II-dependent transcription > transcription co-activation
Child terms with annotated genes: RNA biosynthesis > RNA polymerase II-dependent transcription > transcription co-activation > SAGA complex > HAT histone acetyltransferase module (6); RNA biosynthesis > RNA polymerase II-dependent transcription > transcription co-activation > SAGA complex > DUB histone deubiquitinating module (3); RNA biosynthesis > RNA polymerase II-dependent transcription > transcription co-activation > SAGA complex > SPT recruitment module (10); RNA biosynthesis > RNA polymerase II-dependent transcription > transcription co-activation > SAGA complex > component CHR5 (1)

RNA biosynthesis > RNA polymerase II-dependent transcription > transcription co-activation > SAGA complex > HAT histone acetyltransferase module (6):
AET1Gv20050400 AET1Gv20339200 AET1Gv20556800 AET3Gv21215500 AET5Gv20299600 AET5Gv20907500

RNA biosynthesis > RNA polymerase II-dependent transcription > transcription co-activation > SAGA complex > DUB histone deubiquitinating module (3):
AET3Gv20953300, AET2Gv21137700, AET1Gv20555900

RNA biosynthesis > RNA polymerase II-dependent transcription > transcription co-activation > SAGA complex > SPT recruitment module (10):
- AET0Gv20022200
- AET1Gv20329600
- AET2Gv20287800
- AET2Gv20606600
- AET2Gv21101600
- AET3Gv20034400
- AET4Gv20146500
- AET4Gv20160300
- AET5Gv20209700
- AET5Gv20384300

RNA biosynthesis > RNA polymerase II-dependent transcription > transcription co-activation > SAGA complex > component CHR5 (1):
- AET2Gv20256800
